AGORA2 Enterobacter lignolyticus SCF1: Glutamate metabolism
Organism: Enterobacter lignolyticus SCF1
11 reactions and 14 genes.

1. glutamate racemase, EC 5.1.1.3
   D-Glutamate <-> L-glutamate  (cytosol)
   Genes: 701347.4.4352.peg
   MetaNetX MNXR31606

2. 4-aminobutyrate transaminase, EC 2.6.1.19
   4-Aminobutanoate + 2-Oxoglutarate <-> L-glutamate + Succinic semialdehyde  (cytosol)
   Genes: ENTCL_RS01430
   MetaNetX MNXR30569

3. L-Alanine Transaminase, EC 2.6.1.2
   2-Oxoglutarate + L-alanine <-> L-glutamate + Pyruvate  (cytosol)
   Genes: 701347.4.1460.peg
   Rhea 19456; KEGG R00258; MetaNetX MNXR95698

4. Glutamine Synthetase, EC 6.3.1.2
   ATP + L-glutamate + Ammonium -> ADP + L-glutamine + proton + hydrogenphosphate  (cytosol)
   Genes: 701347.4.4459_18.peg
   Rhea 16172; KEGG R00253; MetaNetX MNXR100024

5. glutaminase, EC 1.4.1.13, 1.4.7.1, 3.5.1.2, 3.5.1.38, 4.3.3.6, 6.3.4.2, 6.3.5.2, 6.3.5.4, 6.3.5.5
   L-glutamine + Water -> L-glutamate + Ammonium  (cytosol)
   Genes: 701347.4.1753.peg or 701347.4.2328.peg
   Rhea 15892; KEGG R00256; MetaNetX MNXR100030

6. glutamate dehydrogenase (NAD), EC 1.4.1.4
   L-glutamate + Water + Nicotinamide adenine dinucleotide -> 2-Oxoglutarate + proton + Nicotinamide adenine dinucleotide - reduced + Ammonium  (cytosol)
   Genes: 701347.4.2318.peg
   MetaNetX MNXR82979

7. glutamate dehydrogenase (NADP), EC 1.4.1.4
   L-glutamate + Water + Nicotinamide adenine dinucleotide phosphate <-> 2-Oxoglutarate + proton + Nicotinamide adenine dinucleotide phosphate - reduced + Ammonium  (cytosol)
   Genes: 701347.4.2318.peg or 701347.4.2645_8.peg
   MetaNetX MNXR82980

8. L-Glutamate:NADP+ oxidoreductase (transaminating), EC 1.4.1.13
   2 L-glutamate + Nicotinamide adenine dinucleotide phosphate <-> 2-Oxoglutarate + L-glutamine + proton + Nicotinamide adenine dinucleotide phosphate - reduced  (cytosol)
   Genes: (ENTCL_RS02440 or ENTCL_RS13920) and unknown gene
   MetaNetX MNXR31609

9. glutamate synthase (NADH2), EC 1.4.1.13
   2-Oxoglutarate + L-glutamine + proton + Nicotinamide adenine dinucleotide - reduced -> 2 L-glutamate + Nicotinamide adenine dinucleotide  (cytosol)
   Genes: 701347.4.2846_2.peg or 701347.4.501_2.peg or 701347.4.502_1.peg
   MetaNetX MNXR31608

10. 1-pyrroline-5-carboxylate dehydrogenase, EC 1.5.1.12
   1-Pyrroline-5-carboxylate + 2 Water + Nicotinamide adenine dinucleotide -> L-glutamate + proton + Nicotinamide adenine dinucleotide - reduced  (cytosol)
   Genes: ENTCL_RS13745
   MetaNetX MNXR69619

11. 1-pyrroline-5-carboxylate dehydrogenase, EC 1.5.1.12
   L-Glutamate 5-semialdehyde + Water + Nicotinamide adenine dinucleotide -> L-glutamate + 2 proton + Nicotinamide adenine dinucleotide - reduced  (cytosol)
   Genes: ENTCL_RS13745
   MetaNetX MNXR32297